A KEGG organism pathway
Organism: Flavobacterium kingsejongi (Prokaryotes > Bacteria > Bacteroidota > Flavobacterium)
Derived from the reference map by orthology, which does not show that the pathway is active here.

Genes
FK004_01475: DNA mismatch repair protein MutS [K03555]
FK004_14835: DNA mismatch repair protein MutS [K07456]
FK004_09580: DNA mismatch repair protein MutL [K03572]
FK004_14075: ATP-dependent DNA helicase [K03657; EC 5.6.2.4]
FK004_02620: single-stranded-DNA-specific exonuclease RecJ [K07462; EC 3.1.-.-]
FK004_02230: single-stranded DNA-binding protein [K03111]
FK004_05155: single-stranded DNA-binding protein [K03111]
FK004_00985: single-stranded DNA-binding protein [K03111]
FK004_07070: DNA polymerase III subunit alpha [K02337; EC 2.7.7.7]
FK004_10025: DNA polymerase III subunit beta [K02338; EC 2.7.7.7]
FK004_13400: DNA polymerase III subunit gamma/tau [K02343; EC 2.7.7.7]
FK004_13635: DNA polymerase III subunit delta [K02340; EC 2.7.7.7]
FK004_04400: DNA polymerase III subunit delta' [K02341; EC 2.7.7.7]
FK004_17375: DNA polymerase III subunit epsilon [K02342; EC 2.7.7.7]
FK004_00215: DNA polymerase III subunit epsilon [K02342; EC 2.7.7.7]
FK004_14600: hypothetical protein [K02342; EC 2.7.7.7]
FK004_16235: exonuclease [K02342; EC 2.7.7.7]
FK004_15940: DNA ligase (NAD(+)) LigA [K01972; EC 6.5.1.2]

This pathway is Mismatch repair - Flavobacterium kingsejongi.
KEGG pathway fki03430
Class: Genetic Information Processing > Replication and repair
